Lipoprotein biosynthesis (signal peptide cleavage) in Extibacter muris

Class: Protein modification. Proteins placed by automatic annotation (unreviewed entries).

Other members. Genes: lspA (E1963_05875, A0A4R4FF46)
